One subsystem of 16bestgem Scytosiphon promiscuus MALE, a genome-scale metabolic model of Scytosiphon promiscuus: 3 reactions and 11 genes.

1. AMP:pyrophosphate phosphoribosyltransferase
   adenine + 5-phospho-α-D-ribose 1-diphosphate → AMP + diphosphate  (cytosol)
   Genes: S_promiscuus_M_contig7_17323_1

2. Pyrophosphate phosphohydrolase
   H2O + diphosphate → H+ + 2 phosphate  (cytosol)
   Genes: (S_promiscuus_M_contig4_12114_1) or (S_promiscuus_M_contig6_16033_1) or (S_promiscuus_M_contig2_4836_1) or (S_promiscuus_M_contig2_5621_1) or (S_promiscuus_M_contig4_12342_1) or (S_promiscuus_M_contig29_8458_1) or (S_promiscuus_M_contig5_14806_1) or (S_promiscuus_M_contig11_1688_1)

3. phosphoribosyl 1,2-cyclic phosphodiesterase
   5-phospho-α-D-ribose 1,2-cyclic phosphate + H2O → H+ + α-D-ribose 1,5-bisphosphate  (cytosol)
   Genes: (S_promiscuus_M_contig17_3792_1) or (S_promiscuus_M_contig2_5085_1)

Subsystem: (aminomethyl)phosphonate degradation